EMBL GEMs Castellaniella caeni NBRC 101664: Reactions with no subsystem
Organism: Castellaniella caeni NBRC 101664
13 reactions and 7 genes.

reaction | equation | compartment | EC | gene rule | PMID
CMLDC: 4 carboxymuconolactone decarboxylase | 4-Carboxymuconolactone → CO2 + H+ + 5-Oxo-4,5-dihydrofuran-2-acetate | cytosol | 4.1.1.44 | WP_066453923.1 | -
CYSS2 | O-Acetyl-L-serine + Thiosulfate → Acetate + S-Sulfo-L-cysteine | cytosol | 2.5.1.47 | WP_066453854.1 | -
ECOAH5_2: 3 hydroxyacyl CoA dehydratase  3 hydroxydodecanoyl CoA | (S)-3-Hydroxydodecanoyl-CoA ⇌ H2O + Trans Dodec 2 enoyl CoA | cytosol | - | WP_084386305.1 | -
GRXR: Glutaredoxin reductase | Glutaredoxin (oxidized) + 2 Reduced glutathione → Glutaredoxin (reduced) + Oxidized glutathione | cytosol | 1.8.4.2 | WP_066456646.1 | -
HACD1_2: 3 hydroxyacyl CoA dehydrogenase  acetoacetyl CoA | Acetoacetyl-CoA + H+ + Nicotinamide adenine dinucleotide - reduced ⇌ Nicotinamide adenine dinucleotide + S 3 Hydroxybutyryl CoA | cytosol | - | WP_066454830.1 | -
ECOAH1_2: 3 hydroxyacyl CoA dehydratase  3 hydroxybutanoyl CoA | S 3 Hydroxybutyryl CoA ⇌ Crotonoyl-CoA + H2O | cytosol | - | WP_084386305.1 | -
HOPNTAL3 | 4-Hydroxy-2-oxopentanoate → Acetaldehyde + Pyruvate | cytosol | 4.1.3.39 | - | -
KAT2: 3-ketoacyl-CoA thiolase | 3-Oxohexanoyl-CoA + Coenzyme A → Acetyl-CoA + Butanoyl-CoA | cytosol | 2.3.1.9 | WP_066455963.1 | -
HMGCOASi: Hydroxymethylglutaryl CoA synthase (ir) | Acetoacetyl-CoA + Acetyl-CoA + H2O → Coenzyme A + H+ + Hydroxymethylglutaryl CoA | cytosol | 2.3.3.10 | - | -
CYSTGL_1: Cystathionine g lyase | H2O + L Cystathionine → 2-Oxobutanoate + L-Cysteine + Ammonium | cytosol | - | WP_066459162.1 | -
Growth: Biomass reaction | 0.000215957 10-Formyltetrahydrofolate + 0.497466 L-Alanine + 0.000215957 S-Adenosyl-L-methionine + 0.286451 L-Arginine + 0.233442 L-Asparagine + 0.233442 L-Aspartate + 52.4155 ATP + 0.00504062 Calcium + 0.00504062 Chloride + 0.000557809 Coenzyme A + 9.68419e-05 Co2+ + 0.129292 CTP + 0.000686609 Cu2+ + 0.0886878 L-Cysteine + 0.0253397 DATP + 0.0261638 DCTP + 0.0261638 DGTP + 0.0253397 DTTP + 0.000215957 Flavin adenine dinucleotide oxidized + 0.00650293 Fe2+ + 0.00756142 Fe3+ + 0.254849 L-Glutamine + 0.254849 L-Glutamate + 0.59329 Glycine + 0.208303 GTP + 47.0666 H2O + 0.0917461 L-Histidine + 0.281354 L-Isoleucine + 0.189029 Potassium + 0.436303 L-Leucine + 0.332324 L-Lysine + 0.148832 L-Methionine + 0.00840103 Magnesium + 0.000215957 5,10-Methylenetetrahydrofolate + 0.000669178 Mn2+ + 9.68419e-05 Menaquinol 8 + 0.00177318 Nicotinamide adenine dinucleotide + 0.000432883 Nicotinamide adenine dinucleotide phosphate + 0.179414 L-Phenylalanine + 0.214074 L-Proline + 0.000215957 Pyridoxal 5'-phosphate + 0.000215957 Riboflavin + 0.208977 L-Serine + 0.004201 Sulfate + 0.000215957 5,6,7,8-Tetrahydrofolate + 0.000215957 Thiamine diphosphate + 0.245675 L-Threonine + 0.0550478 L-Tryptophan + 0.133541 L-Tyrosine + 0.0968419 Undecaprenyl-diphospho-N-acetylmuramoyl-(N-acetylglucosamine)-L-ala-D-glu-meso-2,6-diaminopimeloyl-D-ala-D-ala + 0.139553 UTP + 0.409798 L-Valine + 0.000330231 Zinc → 52.2462 ADP + 52.2462 H+ + 52.242 Phosphate + 0.749462 Diphosphate | cytosol | - | - | -
CYSTL_1: Cystathionine b lyase | H2O + L Cystathionine → L-Homocysteine + Ammonium + Pyruvate | cytosol | - | WP_066459162.1 | -
CYSTS_2: Cystathionine b synthase | L-Homocysteine + L-Serine → H2O + L Cystathionine | cytosol | - | - | -